EMBL GEMs Bacillus patagoniensis DSM 16117: Aromatic Compounds Degradation, Toluene Pathway
Organism: Bacillus patagoniensis DSM 16117
6 reactions and 5 genes.
The model file names no subsystems; reactions are grouped by the subsystem or pathway that their identifiers have in BiGG, VMH, KEGG or MetaCyc, so a group may be only a fragment of its pathway.

1. Catechol 2 3 dioxygenase (CAT23DOX), EC 1.13.11.2
   O2 + Catechol -> 2-Hydroxymuconate semialdehyde  (cytosol)
   Genes: WP_078393535.1

2. 2 Hydroxymuconate semialdehyde (HMSD), EC 1.2.1.85
   H2O + NAD+ + 2-Hydroxymuconate semialdehyde -> 3 H+ + NADH + 2-Hydroxymuconate  (cytosol)
   Genes: WP_078392571.1

3. 4 oxalocrotonate tautomerase (4OT), EC 5.3.2.6
   2-Hydroxymuconate <-> 4-oxalocrotonate  (cytosol)
   Genes: WP_078392569.1

4. 4 oxalocrotonate decarboxylase (4OD)
   H+ + 4-oxalocrotonate -> CO2 + 2-Oxopent-4-enoate  (cytosol)
   Genes: WP_078391746.1

5. 2 hydroxymuconic semi aldehyde (HMSH), EC 3.7.1.9
   H2O + 2-Hydroxymuconate semialdehyde -> Formate + 2 H+ + 2-Oxopent-4-enoate  (cytosol)
   Genes: WP_078390951.1

6. Toluene monooxygenase  pWW0 (XMO), EC 1.14.13, 1.14.13.
   H+ + NADH + O2 + Toluene -> H2O + NAD+ + Benzyl alcohol  (cytosol)

Genes: WP_078391746.1, WP_078392569.1, WP_078393535.1, WP_078392571.1, WP_078390951.1